Pathway: Phosphotransferase system (PTS) - Klebsiella electrica
KEGG pathway ree02060
Organism: Klebsiella electrica (Prokaryotes > Bacteria > Enterobacteria > Klebsiella)
Genes are placed on KEGG's reference pathway by orthology. The organism may not use every step.
Class: Environmental Information Processing > Membrane transport

[Interactions and regulation (reference wiring, genes placed by orthology)]
* ptsI_2 activates ptsH by phosphorylation.
* ptsH activates the complex of crr + ptsG_1, ptsG_2, the complex of malX + crr, sacX_1/sacX_2, bglF_2/bglF_3, the complex of bglF_1 + crr, the complex of treB + crr, the complex of murP + crr, the complex of licC_1 group (licC_1, licC_2, licC_3, chbC, licC_4) + licB group (licB, gmuB_1, chbB, gmuB_2, electrica_02910 [celA]) + chbA_1 group (chbA_1, chbA_2, chbA_3, chbA_4), fruB_2/mtlA, the complex of manZ_2 + manY_1 + manX_3, the complex of manZ_4 + manY_2 + sorB + manX_4, the complex of manX_2 + manZ_1 + agaC_1 + manX_1, manX_1, the complex of srlE_1/srlE_3 + electrica_01009 [srlB]/electrica_03129 [srlB]/electrica_04490 [srlB] + srlA_1/srlA_2, the complex of gatB + gatC + electrica_01076 [gatA], the complex of ulaA_1 group (ulaA_1, ulaA_2, ulaA_3, ulaA_4) + ulaC_1/ulaC_2/ulaC_3 + ulaB_1 group (ulaB_1, ulaB_2, electrica_01456 [ulaB], electrica_04984 [ulaB]) and the complex of levE + electrica_04414 [dgaA] + manZ_3 + agaC_2 by phosphorylation.
* The complex of crr + ptsG_1 is linked to D-Glucose 6-phosphate (relation type not given).
* The complex of manZ_2 + manY_1 + manX_3 is linked to D-Mannose 6-phosphate (relation type not given).
* ptsG_2 is linked to N-Acetyl-D-glucosamine 6-phosphate (relation type not given).
* The complex of malX + crr is linked to Maltose 6'-phosphate/D-Glucose 6-phosphate (relation type not given).
* The complex of manZ_4 + manY_2 + sorB + manX_4 is linked to Sorbose 1-phosphate (relation type not given).
* bglF_2/bglF_3 is linked to Arbutin 6-phosphate/Salicin 6-phosphate (relation type not given).
* sacX_1/sacX_2 is linked to Sucrose 6-phosphate (relation type not given).
* The complex of bglF_1 + crr is linked to Arbutin 6-phosphate/Salicin 6-phosphate/6-Phospho-beta-D-glucosyl-(1,4)-D-glucose (relation type not given).
* manX_1 is linked to D-Galactosamine 6-phosphate (relation type not given).
* The complex of manX_2 + manZ_1 + agaC_1 + manX_1 is linked to N-Acetyl-D-galactosamine 6-phosphate (relation type not given).
* The complex of murP + crr is linked to N-Acetylmuramic acid 6-phosphate (relation type not given).
* The complex of treB + crr is linked to alpha,alpha'-Trehalose 6-phosphate (relation type not given).
* The complex of levE + electrica_04414 [dgaA] + manZ_3 + agaC_2 is linked to D-Glucosaminate-6-phosphate (relation type not given).
* The complex of gatB + gatC + electrica_01076 [gatA] is linked to Galactitol 1-phosphate (relation type not given).
* The complex of srlE_1/srlE_3 + electrica_01009 [srlB]/electrica_03129 [srlB]/electrica_04490 [srlB] + srlA_1/srlA_2 is linked to Sorbitol 6-phosphate (relation type not given).
* fruB_2/mtlA is linked to D-Mannitol 1-phosphate (relation type not given).
* The complex of ulaA_1 group + ulaC_1/ulaC_2/ulaC_3 + ulaB_1 group is linked to L-Ascorbate 6-phosphate (relation type not given).
* The complex of licC_1 group + licB group + chbA_1 group is linked to N,N'-Diacetylchitobiose 6'-phosphate/6-Phospho-beta-D-glucosyl-(1,4)-D-glucose (relation type not given).
* ptsI_2 activates fruB_1/ptsH by phosphorylation.
* fruB_1/ptsH activates fruA_2 group (fruA_2, fruA_3, fruA_4, manP_1, fruA_1) by phosphorylation.
* D-Glucose is linked to the complex of crr + ptsG_1 (relation type not given).
* D-Mannose is linked to the complex of manZ_2 + manY_1 + manX_3 (relation type not given).
* lacC is linked to beta-D-Fructose 1,6-bisphosphate (relation type not given).
* N-Acetyl-D-glucosamine is linked to ptsG_2 (relation type not given).
* Maltose/D-Glucose is linked to the complex of malX + crr (relation type not given).
* Sorbose is linked to the complex of manZ_4 + manY_2 + sorB + manX_4 (relation type not given).
* ptsI_1 activates ptsO by phosphorylation.
* ptsO activates ptsN by phosphorylation.
* Sucrose is linked to sacX_1/sacX_2 (relation type not given).
* Arbutin/Salicin is linked to bglF_2/bglF_3 (relation type not given).
* Arbutin/Salicin/Cellobiose is linked to the complex of bglF_1 + crr (relation type not given).
* N-Acetyl-D-galactosamine is linked to the complex of manX_2 + manZ_1 + agaC_1 + manX_1 (relation type not given).
* D-Galactosamine is linked to manX_1 (relation type not given).
* Nitrogen is linked to ptsN (relation type not given).
* alpha,alpha-Trehalose is linked to the complex of treB + crr (relation type not given).
* N-Acetylmuramate is linked to the complex of murP + crr (relation type not given).
* D-Sorbitol is linked to the complex of srlE_1/srlE_3 + electrica_01009 [srlB]/electrica_03129 [srlB]/electrica_04490 [srlB] + srlA_1/srlA_2 (relation type not given).
* Galactitol is linked to the complex of gatB + gatC + electrica_01076 [gatA] (relation type not given).
* 2-Amino-2-deoxy-D-gluconate is linked to the complex of levE + electrica_04414 [dgaA] + manZ_3 + agaC_2 (relation type not given).
* Mannitol is linked to fruB_2/mtlA (relation type not given).
* Ascorbate is linked to the complex of ulaA_1 group + ulaC_1/ulaC_2/ulaC_3 + ulaB_1 group (relation type not given).
* Cellobiose/Chitobiose is linked to the complex of licC_1 group + licB group + chbA_1 group (relation type not given).

[Genes]
* ptsI_2 (electrica_01357): Phosphoenolpyruvate-protein phosphotransferase [K08483; EC 2.7.3.9]
* ptsH (electrica_01358): Phosphocarrier protein HPr [K02784]
* crr (electrica_01356): Glucose-specific phosphotransferase enzyme IIA component [K02777; EC 2.7.1.-]
* ptsG_1 (electrica_03153): EIICB-Glc [K02779; EC 2.7.1.199]
* ptsG_2 (electrica_03631): EIICBA-Glc [K02804; EC 2.7.1.193]
* malX (electrica_02303): PTS system maltose- and glucose-specific EIICB component [K02791; EC 2.7.1.199, 2.7.1.208]
* sacX_1 (electrica_02739): PTS system sac EIIBC component [K02810; EC 2.7.1.211]
* sacX_2 (electrica_03777): PTS system sac EIIBC component [K02810; EC 2.7.1.211]
* bglF_2 (electrica_01573): EIIBCA-Bgl [K02757; EC 2.7.1.-]
* bglF_3 (electrica_01755): EIIBCA-Bgl [K02757; EC 2.7.1.-]
* bglF_1 (electrica_00997): EIIBCA-Bgl [K02753; EC 2.7.1.-]
* malP_1 (electrica_00013): PTS system maltose-specific EIICB component [K02750; EC 2.7.1.208, 2.7.1.-]
* malP_2 (electrica_00078): PTS system maltose-specific EIICB component [K02750; EC 2.7.1.208, 2.7.1.-]
* treB (electrica_04559): EIIBC-Tre [K02819; EC 2.7.1.201]
* murP (electrica_00051): EIIBC-MurNAc [K11192; EC 2.7.1.192]
* fruB_2 (electrica_02729): Pseudo-HPr [K02798; EC 2.7.1.197]
* mtlA (electrica_00147): EIICBA-Mtl [K02800; EC 2.7.1.197]
* chbA_1 (electrica_00045): N,N'-diacetylchitobiose-specific phosphotransferase enzyme IIA component [K02759; EC 2.7.1.196, 2.7.1.205]
* chbA_2 (electrica_02529): N,N'-diacetylchitobiose-specific phosphotransferase enzyme IIA component [K02759; EC 2.7.1.196, 2.7.1.205]
* chbA_3 (electrica_02999): N,N'-diacetylchitobiose-specific phosphotransferase enzyme IIA component [K02759; EC 2.7.1.196, 2.7.1.205]
* chbA_4 (electrica_04819): N,N'-diacetylchitobiose-specific phosphotransferase enzyme IIA component [K02759; EC 2.7.1.196, 2.7.1.205]
* licB (electrica_00047): Lichenan-specific phosphotransferase enzyme IIB component [K02760; EC 2.7.1.196, 2.7.1.205]
* gmuB_1 (electrica_02532): Oligo-beta-mannoside-specific phosphotransferase enzyme IIB component [K02760; EC 2.7.1.196, 2.7.1.205]
* electrica_02910: PTS system N,N'-diacetylchitobiose-specific transporter subunit IIB [K02760; EC 2.7.1.196, 2.7.1.205]
* chbB (electrica_03001): N,N'-diacetylchitobiose-specific phosphotransferase enzyme IIB component [K02760; EC 2.7.1.196, 2.7.1.205]
* gmuB_2 (electrica_04818): Oligo-beta-mannoside-specific phosphotransferase enzyme IIB component [K02760; EC 2.7.1.196, 2.7.1.205]
* licC_1 (electrica_00046): PTS system lichenan-specific EIIC component [K02761]
* licC_2 (electrica_01749): PTS system lichenan-specific EIIC component [K02761]
* licC_3 (electrica_02531): PTS system lichenan-specific EIIC component [K02761]
* chbC (electrica_03000): PTS system N,N'-diacetylchitobiose-specific EIIC component [K02761]
* licC_4 (electrica_04356): PTS system lichenan-specific EIIC component [K02761]
* manX_3 (electrica_01911): EIIAB-Man [K02794; EC 2.7.1.191]
* manY_1 (electrica_01910): PTS system mannose-specific EIIC component [K02795]
* manZ_2 (electrica_01909): PTS system mannose-specific EIID component [K02796]
* manX_4 (electrica_04781): EIIAB-Man [K02812; EC 2.7.1.206]
* sorB (electrica_04782): Sorbose-specific phosphotransferase enzyme IIB component [K02813; EC 2.7.1.206]
* manY_2 (electrica_04783): PTS system mannose-specific EIIC component [K02814]
* manZ_4 (electrica_04784): PTS system mannose-specific EIID component [K02815]
* manX_1 (electrica_00544): EIIAB-Man [K02744; EC 2.7.1.-]
* manX_2 (electrica_00547): EIIAB-Man [K02745; EC 2.7.1.-]
* agaC_1 (electrica_00546): PTS system N-acetylgalactosamine-specific EIIC component 1 [K02746]
* manZ_1 (electrica_00545): PTS system mannose-specific EIID component [K02747]
* electrica_04414: PTS system mannose-specific transporter subunits IIAB [K17464; EC 2.7.1.203]
* levE (electrica_04415): Fructose-specific phosphotransferase enzyme IIB component [K17465; EC 2.7.1.203]
* agaC_2 (electrica_04416): PTS system N-acetylgalactosamine-specific EIIC component 1 [K17466]
* manZ_3 (electrica_04417): PTS system mannose-specific EIID component [K17467]
* electrica_01009: PTS system glucitol/sorbitol-specific transporter subunit IIA [K02781; EC 2.7.1.198]
* electrica_03129: PTS system glucitol/sorbitol-specific transporter subunit IIA [K02781; EC 2.7.1.198]
* electrica_04490: PTS system glucitol/sorbitol-specific transporter subunit IIA [K02781; EC 2.7.1.198]
* srlE_1 (electrica_01010): Glucitol/sorbitol-specific phosphotransferase enzyme IIB component [K02782; EC 2.7.1.198]
* srlE_3 (electrica_04491): Glucitol/sorbitol-specific phosphotransferase enzyme IIB component [K02782; EC 2.7.1.198]
* srlA_1 (electrica_01011): PTS system glucitol/sorbitol-specific EIIC component [K02783]
* srlA_2 (electrica_04489): PTS system glucitol/sorbitol-specific EIIC component [K02783]
* electrica_01076: PTS system galactitol-specific transporter subunit IIA [K02773; EC 2.7.1.200]
* gatB (electrica_01074): Galactitol-specific phosphotransferase enzyme IIB component [K02774; EC 2.7.1.200]
* gatC (electrica_01075): PTS system galactitol-specific EIIC component [K02775]
* ulaC_1 (electrica_01455): Ascorbate-specific phosphotransferase enzyme IIA component [K02821; EC 2.7.1.194]
* ulaC_2 (electrica_04612): Ascorbate-specific phosphotransferase enzyme IIA component [K02821; EC 2.7.1.194]
* ulaC_3 (electrica_04978): Ascorbate-specific phosphotransferase enzyme IIA component [K02821; EC 2.7.1.194]
* electrica_01456: PTS system ascorbate-specific transporter subunits IICB [K02822; EC 2.7.1.194]
* ulaB_1 (electrica_03382): Ascorbate-specific phosphotransferase enzyme IIB component [K02822; EC 2.7.1.194]
* ulaB_2 (electrica_04613): Ascorbate-specific phosphotransferase enzyme IIB component [K02822; EC 2.7.1.194]
* electrica_04984: PTS system ascorbate-specific transporter subunits IICB [K02822; EC 2.7.1.194]
* ulaA_1 (electrica_01457): Ascorbate-specific PTS system EIIC component [K03475]
* ulaA_2 (electrica_03383): Ascorbate-specific PTS system EIIC component [K03475]
* ulaA_3 (electrica_04614): Ascorbate-specific PTS system EIIC component [K03475]
* ulaA_4 (electrica_04983): Ascorbate-specific PTS system EIIC component [K03475]
* fruB_1 (electrica_01548): Pseudo-HPr [K11183; EC 2.7.1.202]
* fruA_2 (electrica_00071): EIIBC-Fru [K02770; EC 2.7.1.202]
* fruA_3 (electrica_00103): EIIBC-Fru [K02770; EC 2.7.1.202]
* fruA_4 (electrica_01550): EIIBC-Fru [K02770; EC 2.7.1.202]
* manP_1 (electrica_00070): EIIBCA-Man [K02769; EC 2.7.1.202]
* fruA_1 (electrica_00069): EIIABC-Fru [K02768; EC 2.7.1.202]
* lacC (electrica_01549): Tagatose-6-phosphate kinase [K00882; EC 2.7.1.56]
* ptsI_1 (electrica_00878): Phosphoenolpyruvate-protein phosphotransferase [K08484; EC 2.7.3.9]
* ptsO (electrica_00477): Phosphocarrier protein NPr [K08485]
* ptsN (electrica_00479): Nitrogen regulatory protein [K02806; EC 2.7.1.-]
